Peptidoglycan biosynthesis in Gordonia crocea

Class: Cell wall biogenesis. Proteins placed by automatic annotation (unreviewed entries).

Member: D-alanine--D-alanine ligase (EC 6.3.2.4). Genes: ddl (nbrc107697_05160, A0A7M3SV03)
  2 D-alanine + ATP = D-alanyl-D-alanine + ADP + phosphate + H(+) [RHEA:11224]
Member: UDP-N-acetylmuramate dehydrogenase (EC 1.3.1.98). Genes: murB (nbrc107697_07870, A0A7I9UUJ5)
  UDP-N-acetyl-alpha-D-muramate + NADP(+) = UDP-N-acetyl-3-O-(1-carboxyvinyl)-alpha-D-glucosamine + NADPH + H(+) [RHEA:12248]
Member: glutamate racemase (EC 5.1.1.3). Genes: murI (nbrc107697_15190, A0A7I9UXE1)
  L-glutamate = D-glutamate [RHEA:12813]
Member: UDP-N-acetylmuramoyl-L-alanine--D-glutamate ligase (EC 6.3.2.9). Genes: murD (nbrc107697_23120, A0A7I9UZ95)
  UDP-N-acetyl-alpha-D-muramoyl-L-alanine + D-glutamate + ATP = UDP-N-acetyl-alpha-D-muramoyl-L-alanyl-D-glutamate + ADP + phosphate + H(+) [RHEA:16429]
Member: UDP-N-acetylglucosamine 1-carboxyvinyltransferase (EC 2.5.1.7). Genes: murA (nbrc107697_14950, A0A7I9UX53)
  phosphoenolpyruvate + UDP-N-acetyl-alpha-D-glucosamine = UDP-N-acetyl-3-O-(1-carboxyvinyl)-alpha-D-glucosamine + phosphate [RHEA:18681]
Member: UDP-N-acetylmuramate--L-alanine ligase (EC 6.3.2.8). Genes: murC (nbrc107697_23090, A0A7I9UZM3)
  UDP-N-acetyl-alpha-D-muramate + L-alanine + ATP = UDP-N-acetyl-alpha-D-muramoyl-L-alanine + ADP + phosphate + H(+) [RHEA:23372]
Member: UDP-N-acetylmuramoyl-L-alanyl-D-glutamate--2,6-diaminopimelate ligase (EC 6.3.2.13). Genes: murE (nbrc107697_23140, A0A7I9UYT3)
  UDP-N-acetyl-alpha-D-muramoyl-L-alanyl-D-glutamate + meso-2,6-diaminopimelate + ATP = UDP-N-acetyl-alpha-D-muramoyl-L-alanyl-gamma-D-glutamyl-meso-2,6-diaminopimelate + ADP + phosphate + H(+) [RHEA:23676]
Member: peptidoglycan glycosyltransferase (EC 2.4.99.28). Genes: ftsW (nbrc107697_23110, A0A7I9UZC1)
  [GlcNAc-(1->4)-Mur2Ac(oyl-L-Ala-gamma-D-Glu-L-Lys-D-Ala-D-Ala)](n)-di-trans,octa-cis-undecaprenyl diphosphate + beta-D-GlcNAc-(1->4)-Mur2Ac(oyl-L-Ala-gamma-D-Glu-L-Lys-D-Ala-D-Ala)-di-trans,octa-cis-undecaprenyl diphosphate = [GlcNAc-(1->4)-Mur2Ac(oyl-L-Ala-gamma-D-Glu-L-Lys-D-Ala-D-Ala)](n+1)-di-trans,octa-cis-undecaprenyl diphosphate + di-trans,octa-cis-undecaprenyl diphosphate + H(+) [RHEA:23708]
Member: UDP-N-acetylmuramoyl-tripeptide--D-alanyl-D-alanine ligase (EC 6.3.2.10). Genes: murF (nbrc107697_05170, A0A7M3SV04)
  D-alanyl-D-alanine + UDP-N-acetyl-alpha-D-muramoyl-L-alanyl-gamma-D-glutamyl-meso-2,6-diaminopimelate + ATP = UDP-N-acetyl-alpha-D-muramoyl-L-alanyl-gamma-D-glutamyl-meso-2,6-diaminopimeloyl-D-alanyl-D-alanine + ADP + phosphate + H(+) [RHEA:28374]
Member: phospho-N-acetylmuramoyl-pentapeptide-transferase (EC 2.7.8.13). Genes: mraY (nbrc107697_23130, A0A7I9UYK2)
  UDP-N-acetyl-alpha-D-muramoyl-L-alanyl-gamma-D-glutamyl-meso-2,6-diaminopimeloyl-D-alanyl-D-alanine + di-trans,octa-cis-undecaprenyl phosphate = di-trans,octa-cis-undecaprenyl diphospho-N-acetyl-alpha-D-muramoyl-L-alanyl-D-glutamyl-meso-2,6-diaminopimeloyl-D-alanyl-D-alanine + UMP [RHEA:28386]
Member: undecaprenyldiphospho-muramoylpentapeptide beta-N-acetylglucosaminyltransferase (EC 2.4.1.227). Genes: murG (nbrc107697_23100, A0A7I9UZI2)
  di-trans,octa-cis-undecaprenyl diphospho-N-acetyl-alpha-D-muramoyl-L-alanyl-D-glutamyl-meso-2,6-diaminopimeloyl-D-alanyl-D-alanine + UDP-N-acetyl-alpha-D-glucosamine = di-trans,octa-cis-undecaprenyl diphospho-[N-acetyl-alpha-D-glucosaminyl-(1->4)]-N-acetyl-alpha-D-muramoyl-L-alanyl-D-glutamyl-meso-2,6-diaminopimeloyl-D-alanyl-D-alanine + UDP + H(+) [RHEA:31227]
Member: lipid II isoglutaminyl synthase (glutamine-hydrolyzing) (EC 6.3.5.13); glutaminase (EC 3.5.1.2). Genes: gatD (nbrc107697_05490, A0A7M3SV36)
  beta-D-GlcNAc-(1->4)-Mur2Ac(oyl-L-Ala-gamma-D-Glu-L-Lys-D-Ala-D-Ala)-di-trans,octa-cis-undecaprenyl diphosphate + L-glutamine + ATP + H2O = beta-D-GlcNAc-(1->4)-Mur2Ac(oyl-L-Ala-D-isoglutaminyl-L-Lys-D-Ala-D-Ala)-di-trans,octa-cis-undecaprenyl diphosphate + L-glutamate + ADP + phosphate + H(+) [RHEA:57928]
  L-glutamine + H2O = L-glutamate + NH4(+) [RHEA:15889]
Member: lipid II isoglutaminyl synthase (glutamine-hydrolyzing) (EC 6.3.5.13). Genes: murT (nbrc107697_05500, A0A7M3SV37)
  beta-D-GlcNAc-(1->4)-Mur2Ac(oyl-L-Ala-gamma-D-Glu-L-Lys-D-Ala-D-Ala)-di-trans,octa-cis-undecaprenyl diphosphate + L-glutamine + ATP + H2O = beta-D-GlcNAc-(1->4)-Mur2Ac(oyl-L-Ala-D-isoglutaminyl-L-Lys-D-Ala-D-Ala)-di-trans,octa-cis-undecaprenyl diphosphate + L-glutamate + ADP + phosphate + H(+) [RHEA:57928]
  beta-D-GlcNAc-(1->4)-Mur2Ac(oyl-L-Ala-gamma-D-Glu-L-Lys-D-Ala-D-Ala)-di-trans,octa-cis-undecaprenyl diphosphate + ATP = beta-D-GlcNAc-(1->4)-Mur2Ac(oyl-L-Ala-gamma-D-O-P-Glu-L-Lys-D-Ala-D-Ala)-di-trans,octa-cis-undecaprenyl diphosphate + ADP [RHEA:59488]
  beta-D-GlcNAc-(1->4)-Mur2Ac(oyl-L-Ala-gamma-D-O-P-Glu-L-Lys-D-Ala-D-Ala)-di-trans,octa-cis-undecaprenyl diphosphate + NH4(+) = beta-D-GlcNAc-(1->4)-Mur2Ac(oyl-L-Ala-D-isoglutaminyl-L-Lys-D-Ala-D-Ala)-di-trans,octa-cis-undecaprenyl diphosphate + phosphate + H(+) [RHEA:57932]
Other members. Genes: nbrc107697_07940 (A0A7I9UUN6), nbrc107697_15420 (A0A7I9UX33), nbrc107697_16050 (A0A7I9UXE9), ldtB (nbrc107697_15390, A0A7I9UXF6)
